EMBL GEMs Shewanella waksmanii ATCC BAA 643: NAD Metabolism
Organism: Shewanella waksmanii ATCC BAA 643
4 reactions and 2 genes.
The model file names no subsystems; reactions are grouped by the subsystem or pathway that their identifiers have in BiGG, VMH, KEGG or MetaCyc, so a group may be only a fragment of its pathway.

reaction | equation | compartment | EC | gene rule | PMID
NADS2: Nicotinate-mononucleotide adenylyltransferase | ATP + Deamino-NAD+ + L-Glutamine + H2O -> AMP + L-Glutamate + H+ + Nicotinamide adenine dinucleotide + Diphosphate | cytosol | 6.3.5.1 | WP_028773836.1 | -
NMNHYD: Nicotinamide ribonucleotide phosphohydrolase | H2O + NMN -> Phosphate + N Ribosylnicotinamide C11H15N2O5 | cytosol | 3.1.3.5 | WP_028772429.1 | -
NP1: Nucleotide phosphatase | H+ + Nicotinate + Alpha-D-Ribose 1-phosphate -> Phosphate + Nicotinate D-ribonucleoside | cytosol | 2.4.2.1 | - | -
NICRNS: Nicotinate D-ribonucleotide synthase (ATP) | ATP + Nicotinate D-ribonucleoside -> ADP + H+ + Nicotinate D-ribonucleotide | cytosol | 2.7.1.173 | WP_028772429.1 | -